Organism: Olea europaea
Source: MapMan bin assignment (PLAZA 5.0)

Sensing and signalling (10):
Oeu005300.2, Oeu009633.1, Oeu016387.4, Oeu027841.1, Oeu028956.2, Oeu041357.2, Oeu041879.2, Oeu042026.1, Oeu043357.2, Oeu048479.1

Crosslink (DPC) repair (3):
Oeu041432.1 Oeu051224.2 Oeu051387.2

Repair polymerase activities (7):
Oeu002661.1, Oeu044275.2, Oeu025446.1, Oeu013792.1, Oeu018088.1, Oeu008987.4, Oeu031571.1

Homologous recombination repair (34):
Oeu021706.1, Oeu005547.1, Oeu026978.1, Oeu052283.1, Oeu036349.1, Oeu034322.3, Oeu028894.1, Oeu039662.2, Oeu061754.1, Oeu007313.2, Oeu014842.2, Oeu021707.2, Oeu004804.1, Oeu001059.1, Oeu058467.1, Oeu014179.1, Oeu005397.1, Oeu047907.1, Oeu022243.3, Oeu009902.1, Oeu058505.2, Oeu041164.2, Oeu039119.3, Oeu060825.3, Oeu064635.2,
Oeu057690.3, Oeu017383.1, Oeu027330.4, Oeu045072.2, Oeu063802.2, Oeu009615.1, Oeu058539.1, Oeu032986.1, Oeu034262.1

Nonhomologous end-joining (NHEJ) repair (7):
Oeu002382.1, Oeu058885.1, Oeu013397.2, Oeu019558.1, Oeu034321.1, Oeu047432.1, Oeu055487.1

Base excision repair (17):
Oeu023137.3 Oeu029712.1 Oeu024494.3 Oeu033497.1 Oeu044073.1 Oeu040540.1 Oeu059852.1 Oeu026559.4 Oeu058023.3 Oeu031030.1 Oeu040437.1 Oeu007739.1 Oeu027978.3 Oeu034769.2 Oeu032421.3 Oeu032210.1 Oeu035312.2

Nucleotide excision repair (30):
Oeu017728.1, Oeu026957.1, Oeu039673.1, Oeu024691.1, Oeu030097.4, Oeu020199.5, Oeu022164.1, Oeu063093.1, Oeu051483.1, Oeu035057.1, Oeu045010.1, Oeu053611.1, Oeu015966.1, Oeu003851.1, Oeu031798.1, Oeu008932.1, Oeu061231.1, Oeu032226.1, Oeu063697.1, Oeu056142.1, Oeu033260.1, Oeu015191.1, Oeu062684.4, Oeu064081.1, Oeu005536.2,
Oeu046362.1, Oeu051479.1, Oeu012104.3, Oeu028057.3, Oeu044684.1

Mismatch repair (6):
Oeu022585.1, Oeu038017.1, Oeu011451.1, Oeu011450.1, Oeu031818.1, Oeu055866.1

Interstrand crosslink (ICL) repair (1):
Oeu029250.4

Photoreactivation (2):
Oeu015234.1, Oeu040058.2

MapMan bin: DNA damage response
Identifier: 14
Child terms with annotated genes: DNA damage response > DNA damage sensing and signalling (10); DNA damage response > DNA-protein crosslink (DPC) repair (3); DNA damage response > DNA repair polymerase activities (7); DNA damage response > homologous recombination repair (HR) (34); DNA damage response > nonhomologous end-joining (NHEJ) repair (7); DNA damage response > base excision repair (BER) (17); DNA damage response > nucleotide excision repair (NER) (30); DNA damage response > mismatch repair (MMR) (6); DNA damage response > interstrand crosslink (ICL) repair (1); DNA damage response > photoreactivation (2)
